Arginine and proline metabolism in Fructobacillus durionis DSM 19113
Subsystem of AGORA2 Fructobacillus durionis DSM 19113, a genome-scale metabolic model of Fructobacillus durionis DSM 19113, version 2.01. It holds 9 reactions and 10 genes.

reaction | equation | compartment | EC | gene rule | PMID
5DOAN: 5-deoxyadenosine nuclosidase | 5-Deoxyadenosine + H2O -> 5-deoxyribose + Adenine | cytosol | - | - | -
EHGLAT: L-Erythro-4-Hydroxyglutamate:2-Oxoglutarate Aminotransferase | 2-Oxoglutarate + erythro-4-hydroxy-L-glutamate(1-) -> 4-hydroxy-2-oxoglutarate(2-) + L-glutamate | cytosol | 2.6.1.1 | BMZ93_RS01310 or BMZ93_RS01965 or BMZ93_RS04585 or BMZ93_RS02455 or BMZ93_RS02450 | -
GLU5K: glutamate 5-kinase | ATP + L-glutamate -> ADP + L-Glutamate 5-phosphate | cytosol | 2.7.2.11 | BMZ93_RS01920 | -
G5SDr: Glutamate-5-semialdehyde dehydrogenase, reversible | L-Glutamate 5-phosphate + H+ + NADPH <-> L-Glutamate 5-semialdehyde + NADP+ + phosphate | cytosol | 1.2.1.41 | BMZ93_RS01925 | -
MTAN: methylthioadenosine nucleosidase | 5-Methylthioadenosine + H2O -> 5-Methylthio-D-ribose + Adenine | cytosol | 3.2.2.16 | BMZ93_RS02565 and BMZ93_RS02565 | -
P5CRyr: L-ProlineNADP+ 5-oxidoreductase | NADP+ + L-proline <-> 1-Pyrroline-5-carboxylate + 2 H+ + NADPH | cytosol | 1.5.1.2 | BMZ93_RS02195 | -
PRO1x: L-ProlineNAD+ 5-Oxidoreductase | NAD+ + L-proline -> 1-Pyrroline-5-carboxylate + 2 H+ + NADH | cytosol | 1.5.1.2, 1.5.99.8 | BMZ93_RS02195 | -
SPMDAT1: Spermidine acetyltransferase | Acetyl-CoA + Spermidine -> N(1)-acetylspermidinium(2+) + CoA + H+ | cytosol | 2.3.1.57 | BMZ93_RS03440 | -
SPMDAT2: Spermidine acetyltransferase (N8) | Acetyl-CoA + Spermidine -> CoA + H+ + N(8)-acetylspermidinium(2+) | cytosol | 2.3.1.57, 2.6.1.29 | BMZ93_RS03440 | -